NAD(+) biosynthesis in Apilactobacillus kunkeei

Class: Cofactor biosynthesis. Proteins placed by automatic annotation (unreviewed entries).

Sub-pathway: nicotinate D-ribonucleotide from nicotinate
Step 1 of 1: nicotinate phosphoribosyltransferase (EC 6.3.4.21). Genes: pncB (RZ71_11520, A0A0N0CSW4)
  5-phospho-alpha-D-ribose 1-diphosphate + nicotinate + ATP + H2O = nicotinate beta-D-ribonucleotide + ADP + phosphate + diphosphate [RHEA:36163]

Sub-pathway: deamido-NAD(+) from nicotinate D-ribonucleotide
Step 1 of 1: nicotinate-nucleotide adenylyltransferase (EC 2.7.7.18). Genes: nadD (RZ71_05820, A0A087EQ96)
  nicotinate beta-D-ribonucleotide + ATP + H(+) = deamido-NAD(+) + diphosphate [RHEA:22860]

Sub-pathway: NAD(+) from deamido-NAD(+) (ammonia route)
Step 1 of 1: NAD(+) synthase (EC 6.3.1.5). Genes: nadE (RZ71_11530, A0A0N1IZL0)
  deamido-NAD(+) + NH4(+) + ATP = AMP + diphosphate + NAD(+) + H(+) [RHEA:21188]
